Carbon fixation pathways in prokaryotes - Citrobacter sedlakii
KEGG pathway csed00720
Organism: Citrobacter sedlakii (Prokaryotes > Bacteria > Enterobacteria > Citrobacter)
Genes are placed on KEGG's reference pathway by orthology. The organism may not use every step.
Class: Metabolism > Energy metabolism

Carbon fixation is an important pathway for autotrophs living in various environments. Plants and cyanobacteria fix CO2 as organic compounds using solar energy mainly by the reductive pentose phosphate cycle (also called Calvin cycle, Calvin-Benson cycle, or Calvin-Benson-Bassham cycle). There are, at least, five additional carbon fixation pathways known to exist in autotrophic bacteria and archaea, which differ in reducing compounds, energy source, and oxygen sensitivity of enzymes. (i) The reductive citric acid cycle (Arnon-Buchanan cycle) is found in microaerophiles and anaerobes, such as green sulfur bacteria. In one complete turn of this cycle, four molecules of CO2 are fixed by the enzymes that are sensitive to oxygen, resulting in the production of one molecule of oxaloacetate, which is itself an intermediate of the cycle. (ii) The reductive acetyl-CoA pathway (Wood-Ljungdahl pathway) is found in strictly anaerobic bacteria and archaea (Proteobacteria, Planctomycetes, Spirochaetes, and Euryarchaeota), some of which are methane-forming. A bifunctional enzyme, carbon monoxide dehydrogenase/acetyl-CoA synthase, catalyzes the reactions from CO2 to CO and from CO2 to a methyl group, and then to generate acetyl-CoA. (iii) The 3-hydroxypropionate bicycle is found in some green non-sulphur bacteria of the family Chloroflexaceae. In one complete turn of this bicycle, three molecules of bicarbonate are converted into one molecule of pyruvate. In addition, this bicycle provides the secondary benefit of useful intermediates for biosynthesis: acetyl-CoA, glyoxylate, and succinyl-CoA. (iv) The hydroxypropionate-hydroxybutyrate cycle is found in aerobic Crenarchaeota, Acidianus, Metallosphaera, and Sulfolobales. Some of the intermediates and the carboxylation reactions are the same as in the 3-hydroxypropionate bicycle. One complete turn of this cycle generates two molecules of acetyl-CoA, one of which is reutilized in the the cycle and the other is removed for cell material biosynthesis. (v) The dicarboxylate-hydroxybutyrate cycle was named after its intermediates: succinate (a kind of dicarboxylate) and hydroxybutyrate. This cycle has been found only in Ignicoccus hospitals, a strictly anaerobic hyperthermophilic archaea. Recent genome study suggests that this cycle may exist in Desulfurococcales (to which Ignicoccus belongs) and Thermoproteales (a taxon close to the origin of archaea). The first half of the cycle, from acetyl-CoA to succinate-CoA, corresponds to the reductive citric acid cycle and the latter half of the cycle, from succinate-CoA to two molecules of acetyl-CoA, corresponds to the hydroxypropionate-hydroxybutyrate cycle.

Phosphate acetyltransferase-acetate kinase pathway, acetyl-CoA => acetate (module M00579, complete in this genome):
(1) Acetyl-CoA <=> Acetyl phosphate. Acetyl-CoA + Orthophosphate <=> CoA + Acetyl phosphate (R00230, EC 2.3.1.8). Catalysed by phosphate acetyltransferase: pta (JY391_07375).
(2) Acetyl phosphate <=> Acetate. ATP + Acetate <=> ADP + Acetyl phosphate (R00315, EC 2.7.2.1). Catalysed by acetate kinase: ackA (JY391_07380).

Reductive citrate cycle (Arnon-Buchanan cycle) (module M00173, partly present):
(1) Acetyl-CoA => Pyruvate. 2 Reduced ferredoxin + Acetyl-CoA + CO2 + 2 H+ <=> 2 Oxidized ferredoxin + Pyruvate + CoA (R01196, EC 1.2.7.1). Catalysed by pyruvate-ferredoxin/flavodoxin oxidoreductase: nifJ (JY391_10720). Alternatively: Pyruvate + CoA + Oxidized flavodoxin <=> Acetyl-CoA + CO2 + Reduced flavodoxin (R10866, EC 1.2.8.1). Catalysed by pyruvate-ferredoxin/flavodoxin oxidoreductase: nifJ.
(2) Pyruvate => Phosphoenolpyruvate. ATP + Pyruvate + H2O <=> AMP + Phosphoenolpyruvate + Orthophosphate (R00199, EC 2.7.9.2). Catalysed by pyruvate, water dikinase: ppsA (JY391_12085).
(3) Phosphoenolpyruvate => Oxaloacetate. Orthophosphate + Oxaloacetate <=> H2O + Phosphoenolpyruvate + CO2 (R00345, EC 4.1.1.31). Catalysed by phosphoenolpyruvate carboxylase: ppc (JY391_21295).
(4) Oxaloacetate => (S)-Malate. (S)-Malate + NAD+ <=> Oxaloacetate + NADH + H+ (R00342, EC 1.1.1.37). Catalysed by malate dehydrogenase: mdh (JY391_02630).
(5) (S)-Malate <=> Fumarate. (S)-Malate <=> Fumarate + H2O (R01082, EC 4.2.1.2). Catalysed by fumarate hydratase D: fumD (JY391_11980); fumarate hydratase, class I: fumB (JY391_11650), JY391_14775, JY391_20460; fumarate hydratase, class II: fumC (JY391_11645); fumarate hydratase E: JY391_18450.
(6) Fumarate <=> Succinate. Quinone + Succinate <=> Hydroquinone + Fumarate (R02164, EC 1.3.5.1). Catalysed by succinate dehydrogenase flavoprotein subunit: sdhA (JY391_14820); succinate dehydrogenase iron-sulfur subunit: sdhB (JY391_14815); succinate dehydrogenase cytochrome b subunit: sdhC (JY391_14830); succinate dehydrogenase membrane anchor subunit: sdhD (JY391_14825); succinate dehydrogenase flavoprotein subunit: frdA (JY391_20005); succinate dehydrogenase iron-sulfur subunit: frdB (JY391_20010); succinate dehydrogenase subunit C: frdC (JY391_20015); succinate dehydrogenase subunit D: frdD (JY391_20020).
(7) Succinate => Succinyl-CoA. ATP + Succinate + CoA <=> ADP + Orthophosphate + Succinyl-CoA (R00405, EC 6.2.1.5). Catalysed by succinyl-CoA synthetase alpha subunit: sucD (JY391_14795); succinyl-CoA synthetase beta subunit: sucC (JY391_14800).
(8) Succinyl-CoA => 2-Oxoglutarate. Reaction R01197. No gene is listed for this step.
(9) 2-Oxoglutarate => Isocitrate. Isocitrate + NADP+ <=> 2-Oxoglutarate + CO2 + NADPH + H+ (R00267, EC 1.1.1.42). Catalysed by isocitrate dehydrogenase: icd (JY391_12685).
(10) Isocitrate => cis-Aconitate. Isocitrate <=> cis-Aconitate + H2O (R01900, EC 4.2.1.3). Catalysed by aconitate hydratase 2 / 2-methylisocitrate dehydratase: acnB (JY391_17735); aconitate hydratase A / 2-methylisocitrate dehydratase: acnA (JY391_10380).
(11) cis-Aconitate => Citrate. Citrate <=> cis-Aconitate + H2O (R01325, EC 4.2.1.3). Catalysed by aconitate hydratase 2 / 2-methylisocitrate dehydratase: acnB; aconitate hydratase A / 2-methylisocitrate dehydratase: acnA.
(12) Citrate => (3S)-Citryl-CoA. Reaction R01322. No gene is listed for this step.
(13) (3S)-Citryl-CoA => Oxaloacetate + Acetyl-CoA. Reaction R00354. No gene is listed for this step.

Further reactions:
- Acetyl-CoA => Malonyl-CoA. ATP + Acetyl-CoA + HCO3- <=> ADP + Orthophosphate + Malonyl-CoA (R00742, EC 6.4.1.2). Catalysed by acetyl-CoA carboxylase, biotin carboxylase subunit: accC (JY391_02525); acetyl-CoA carboxylase carboxyl transferase subunit alpha: accA (JY391_17410); acetyl-CoA carboxylase carboxyl transferase subunit beta: accD (JY391_07250); acetyl-CoA carboxylase biotin carboxyl carrier protein: accB (JY391_02530).
- Acetoacetyl-CoA => Acetyl-CoA. 2 Acetyl-CoA <=> CoA + Acetoacetyl-CoA (R00238, EC 2.3.1.9). Catalysed by acetyl-CoA C-acetyltransferase: JY391_01760, JY391_04220, JY391_07635, JY391_11190.
- CO2 => Formate. CO2 + Hydrogen <=> Formate (R12754, EC 1.17.98.5). Catalysed by formate dehydrogenase (hydrogenase) / hydrogen-dependent carbon dioxide reductase: fdhF (JY391_12515), fdhF (JY391_20615).
- 10-Formyltetrahydrofolate => 5,10-Methenyltetrahydrofolate. 5,10-Methenyltetrahydrofolate + H2O <=> 10-Formyltetrahydrofolate + H+ (R01655, EC 3.5.4.9). Catalysed by methylenetetrahydrofolate dehydrogenase (NADP+) / methenyltetrahydrofolate cyclohydrolase: folD (JY391_16115).
- 5,10-Methenyltetrahydrofolate => 5,10-Methylenetetrahydrofolate. 5,10-Methylenetetrahydrofolate + NADP+ <=> 5,10-Methenyltetrahydrofolate + NADPH (R01220, EC 1.5.1.5). Catalysed by methylenetetrahydrofolate dehydrogenase (NADP+) / methenyltetrahydrofolate cyclohydrolase: folD.
- 5,10-Methylenetetrahydrofolate => 5-Methyltetrahydrofolate. 5-Methyltetrahydrofolate + NAD+ <=> 5,10-Methylenetetrahydrofolate + NADH + H+ (R07168, EC 1.5.1.54). Catalysed by methylenetetrahydrofolate reductase (NADH): metF (JY391_21355).
- Acetate => Acetyl-CoA. ATP + Acetate + CoA <=> AMP + Diphosphate + Acetyl-CoA (R00235, EC 6.2.1.1). Catalysed by acetyl-CoA synthetase: acs (JY391_20650).

Compounds on the reference map, across all species:
CO2; Pyruvate; Acetyl-CoA; 2-Oxoglutarate; Acetate; Oxaloacetate; Succinate; Glyoxylate; Formate; Phosphoenolpyruvate; Malonyl-CoA; Succinyl-CoA; Propanoyl-CoA; Tetrahydrofolate; Fumarate; 5,10-Methylenetetrahydrofolate; (S)-Malate; Citrate; 3-Oxopropanoate; Acetyl phosphate; Succinate semialdehyde; 10-Formyltetrahydrofolate; CO; HCO3-; Isocitrate; Acetoacetyl-CoA; cis-Aconitate; 5-Methyltetrahydrofolate; 5,10-Methenyltetrahydrofolate; (3S)-Citryl-CoA; (S)-Methylmalonyl-CoA; Crotonoyl-CoA; Propenoyl-CoA; 4-Hydroxybutanoic acid; (3S)-Citramalyl-CoA; 3-Hydroxypropanoate; (S)-3-Hydroxybutanoyl-CoA; (R)-Methylmalonyl-CoA; L-Malyl-CoA; 3-Hydroxypropionyl-CoA; L-erythro-3-Methylmalyl-CoA; 2-Methylfumaryl-CoA; 4-Hydroxybutyryl-CoA; 3-Methylfumaryl-CoA

Modules complete in this genome:
- Phosphate acetyltransferase-acetate kinase pathway, acetyl-CoA => acetate (M00579)

Related pathways:
- Carbon fixation by Calvin cycle
